L-phenylalanine biosynthesis in Acetivibrio ethanolgignens

Class: Amino-acid biosynthesis. Proteins placed by automatic annotation (unreviewed entries).

Sub-pathway: phenylpyruvate from prephenate
Step 1 of 1: prephenate dehydratase (EC 4.2.1.51); chorismate mutase (EC 5.4.99.5). Genes: ASU35_02650 (A0A0V8QD50)
  prephenate + H(+) = 3-phenylpyruvate + CO2 + H2O [RHEA:21648]
  chorismate = prephenate [RHEA:13897]
